Lipid A biosynthesis in Micavibrio aeruginosavorus ARL-13

Genome GCF_000226315.1 (Bdellovibrionota); 9 of 9 orthologous groups present.

- LpxA, Acyl-[acyl carrier protein]--UDP-N-acetylglucosamine O-acyltransferase (COG1043; EC 2.3.1.129): MICA_RS06260 (WP_014102872.1, 268 aa)
- LpxC, UDP-3-O-acyl-N-acetylglucosamine deacetylase (COG0774; EC 3.5.1.108): MICA_RS08945 (WP_014103423.1, 311 aa)
- LpxD, UDP-3-O-[3-hydroxymyristoyl] glucosamine N-acyltransferase (COG1044; EC 2.3.1.191): MICA_RS01455 (WP_041793723.1, 529 aa), MICA_RS06270 (WP_014102874.1, 338 aa)
- LpxB, Lipid A disaccharide synthetase (COG0763; EC 2.4.1.182): MICA_RS06250 (WP_014102870.1, 418 aa)
- LpxK, Tetraacyldisaccharide-1-P 4'-kinase (Lipid A 4'-kinase) (COG1663; EC 2.7.1.130): MICA_RS07390 (WP_014103105.1, 328 aa)
- KdsA, 3-deoxy-D-manno-octulosonic acid (KDO) 8-phosphate synthase (COG2877; EC 2.5.1.55): MICA_RS06180 (WP_014102854.1, 281 aa)
- KdsB, CMP-2-keto-3-deoxyoctulosonic acid synthetase (COG1212; EC 2.7.7.38): MICA_RS03440 (WP_014102295.1, 272 aa)
- KdtA, 3-deoxy-D-manno-octulosonic-acid transferase (COG1519; EC 2.4.99.12;EC 2.4.99.13): MICA_RS07385 (WP_014103104.1, 429 aa)
- LpxP, Palmitoleoyl-ACP: Kdo2-lipid-IV acyltransferase (COG1560; EC 2.3.1.242): MICA_RS07395 (WP_014103106.1, 301 aa)
